Organism: Nicotiana attenuata

Inferred computationally, by protein orthology, from the curated rice pathway; names of forms and residue numbers follow that pathway's proteins.

Steps in order:

1. glutamate-1-semialdehyde 2,1-aminomutase
Equation: glutamate-1-semialdehyde → 5-amino-levulinate
Location: plastid stroma
Catalysed by: Homologues of glutamate-1-semialdehyde 2,1-aminomutase (LOC_OS08G41990.1), glutamate-1-semialdehyde 2,1-aminomutase activity (EC 5.4.3.8)
Where:
  glutamate-1-semialdehyde = (S)-4-amino-5-oxopentanoic acid
  5-amino-levulinate = 5-ammoniolevulinate
  Homologues of glutamate-1-semialdehyde 2,1-aminomutase (LOC_OS08G41990.1) = any of GSA_1, GSA_0
Followed by: step 2

2. porphobilinogen synthase
Equation: 2 5-amino-levulinate → PBG + 2 H2O
Location: plastid stroma
Catalysed by: HEMB1, porphobilinogen synthase activity (EC 4.2.1.24)
Where:
  PBG = porphobilinogen(1-)
Followed by: step 3

3. hydroxymethylbilane synthase
Equation: 4 PBG + H2O → 4 NH3 + HMBL
Location: plastid stroma
Catalysed by: Homologues of hydroxymethylbilane synthase (LOC_OS02G07230.1), hydroxymethylbilane synthase activity (EC 2.5.1.61)
Where:
  HMBL = preuroporphyrinogen(8-)
  Homologues of hydroxymethylbilane synthase (LOC_OS02G07230.1) = any of LOC109220023, HEMC_1

Members (5): GSA_0, GSA_1, HEMB1, HEMC_1, LOC109220023

Name of the pathway: Tetrapyrrole biosynthesis I
Plant Reactome R-NAT-4827054; GO: tetrapyrrole biosynthetic process (GO:0033014)

Part of: Cofactor biosyntheses